Organism: Helicobacter macacae MIT 99-5501. Proteins placed by automatic annotation (unreviewed entries).

Sub-pathway: formate from pyruvate
Step 1 of 1: formate C-acetyltransferase (EC 2.3.1.54). Genes: HMPREF2086_00248 (V8CC19)
  formate + acetyl-CoA = pyruvate + CoA [RHEA:11844]

Pathway: pyruvate fermentation (fermentation) in Helicobacter macacae MIT 99-5501.
